Gut microbiome atlas model msp_0612: Vitamin B6 metabolism
Organism: unclassified Oscillospiraceae (metagenomic species pangenome msp_0612)
7 reactions.
The model file names no subsystems; reactions are grouped by the subsystem or pathway that their identifiers have in BiGG, VMH, KEGG or MetaCyc, so a group may be only a fragment of its pathway.

1. ATP:pyridoxal 5'-phosphotransferase, EC 2.7.1.35
   ATP + Pyridoxal → ADP + Pyridoxal phosphate  (cytosol)

2. ATP:pyridoxal 5'-phosphotransferase, EC 2.7.1.35
   ATP + Pyridoxol → ADP + Pyridoxine phosphate  (cytosol)

3. ATP:pyridoxal 5'-phosphotransferase, EC 2.7.1.35
   ATP + PM → ADP + Pyridoxamine phosphate  (cytosol)

4. O-Phospho-4-hydroxy-L-threonine:2-oxoglutarate aminotransferase, EC 2.6.1.52
   2-Oxoglutarate + 4-(Phosphonooxy)-threonine ⇌ L-Glutamate + 2-Oxo-3-hydroxy-4-phosphobutanoate  (cytosol)

5. O-Phospho-4-hydroxy-L-threonine phospho-lyase (adding water), EC 4.2.3.1
   H2O + 4-(Phosphonooxy)-threonine → Phosphate + H+ + 4-Hydroxy-L-threonine  (cytosol)

6. NAD-dependent threonine 4-phosphate dehydrogenase, EC 1.1.1.262
   NAD + 4-(Phosphonooxy)-threonine ⇌ NADH + H+ + 2-Amino-3-oxo-4-phosphonooxybutyrate  (cytosol)

7. rxn05116
   H+ + 2-Amino-3-oxo-4-phosphonooxybutyrate → CO2 + 3-Amino-2-oxopropyl phosphate  (cytosol)